Tetrahydrofolylpolyglutamate biosynthesis in Trichinella pseudospiralis

Class: Cofactor biosynthesis. Proteins placed by automatic annotation (unreviewed entries).

Member: tetrahydrofolate synthase (EC 6.3.2.17). Genes: F25B5.6 (T4B_7702, A0A0V1E0W0), FPGS (T4D_8677, A0A0V1FAB5)
  (6S)-5,6,7,8-tetrahydrofolyl-(gamma-L-Glu)(n) + L-glutamate + ATP = (6S)-5,6,7,8-tetrahydrofolyl-(gamma-L-Glu)(n+1) + ADP + phosphate + H(+) [RHEA:10580]
